MapMan bin: Coenzyme metabolism > iron-sulfur cluster assembly machinery > plastidial SUF system > transfer phase > scaffold protein (NFU1/2/3)
Species: Lactuca sativa
Database: MapMan bin assignment (PLAZA 5.0)
Identifier: 7.11.1.2.2
Parent bin: Coenzyme metabolism > iron-sulfur cluster assembly machinery > plastidial SUF system > transfer phase

Genes assigned to this bin (3):
- Lsat_1_v5_gn_7_53861
- Lsat_1_v5_gn_7_76401
- Lsat_1_v5_gn_8_76661
